EMBL GEMs Streptococcus iniae YSFST01 82, a genome-scale metabolic model of Streptococcus iniae YSFST01 82: subsystems with one or two reactions
The model file names no subsystems; reactions are grouped by the subsystem or pathway that their identifiers have in BiGG, VMH, KEGG or MetaCyc, so a group may be only a fragment of its pathway.

1. Acetyl-CoA synthase (propionate), EC 6.2.1.17
   ATP + Coenzyme A + Propionate (n-C3:0) → AMP + Propanoyl-CoA + Diphosphate  (cytosol)
2. Propionyl-CoA carboxylase, EC 6.4.1.3
   ATP + Bicarbonate + Propanoyl-CoA → ADP + H+ + (S)-Methylmalonyl-CoA + Phosphate  (cytosol)
Subsystem: Propanoate metabolism

1. Acylphosphatase (2), EC 3.6.1.7
   Acetyl phosphate + H2O → Acetate + H+ + Phosphate  (cytosol)
   Genes: SI82_RS07525
Subsystem: Pyruvate Met

1. Adenylate kinase (d form)
   DAMP + DATP ⇌ 2 DADP  (cytosol)
   Genes: SI82_RS00500
Subsystem: Nucleotides

1. Phosphoribosylaminoimidazole carboxylase, EC 4.1.1.21
   5-amino-1-(5-phospho-D-ribosyl)imidazole + CO2 ⇌ 5-amino-1-(5-phospho-D-ribosyl)imidazole-4-carboxylate + H+  (cytosol)
Subsystem: IMP Biosynthesis

1. Alcohol dehydrogenase  glycerol  NADP, EC 1.1.1.72
   D-Glyceraldehyde + H+ + Nicotinamide adenine dinucleotide phosphate - reduced → Glycerol + Nicotinamide adenine dinucleotide phosphate  (cytosol)
   Genes: SI82_RS08480
2. Dihydroxyacetone kinase, EC 2.7.1.29
   ATP + Dihydroxyacetone → ADP + Dihydroxyacetone phosphate + H+  (cytosol)
   Genes: dhaK
Subsystem: Glycerolipid metabolism

1. Beta-glucoside kinase
   ATP + H2O + Cellobiose → ADP + D-Glucose 6-phosphate + D-Glucose + H+  (cytosol)
   Genes: SI82_RS09100
2. Alpha glucosidase, EC 3.2.1.20
   H2O + Maltose → 2 D-Glucose  (cytosol)
   Genes: malQ or SI82_RS01680
Subsystem: Starch and sucrose metabolism

1. Menaquinol oxidase  71 protons
   2 H+ [cytosol] + 0.5 O2 [cytosol] + Menaquinol 7 [cytosol] → H2O [cytosol] + 2 H+ [extracellular space] + Menaquinone 7 [cytosol]
   Genes: SI82_RS00765 and cydB
2. NADH dehydrogenase  Menaquinone 7  no proton
   H+ + Nicotinamide adenine dinucleotide - reduced + Menaquinone 7 → Nicotinamide adenine dinucleotide + Menaquinol 7  (cytosol)
   Genes: SI82_RS00760
Subsystem: Membrane bioenergetics

1. Deoxyadenosine kinase, EC 2.7.1.76
   ATP + Deoxyadenosine → ADP + DAMP + H+  (cytosol)
   Genes: SI82_RS00950
2. Nucleoside diphosphate kinase  ATPIDP, EC 2.7.4.6
   ATP + IDP → ADP + ITP  (cytosol)
   Genes: ndk
Subsystem: Purine metabolism

1. D amino acid oxidase, EC 1.4.3.3
   D-Alanine + H2O + O2 → Hydrogen peroxide + Ammonium + Pyruvate  (cytosol)
   Genes: SI82_RS03905
Subsystem: Other Amino Acid Metabolism

1. Decaprenyl synthase, EC 2.5.1.91
   Farnesyl diphosphate + 7 Isopentenyl diphosphate → 7 Diphosphate + All trans Decaprenyl diphosphate  (cytosol)
2. Undecaprenyl-diphosphate synthase
   Isopentenyl diphosphate + All trans Decaprenyl diphosphate → Diphosphate + Undecaprenyl diphosphate  (cytosol)
   Genes: SI82_RS01725
Subsystem: Polyprenyl Metabolism

1. Fatty acid  CoA ligase  hexadecanoate, EC 6.2.1.3
   ATP + Coenzyme A + Hexadecanoate (n-C16:0) → AMP + Palmitoyl-CoA (n-C16:0CoA) + Diphosphate  (cytosol)
   Genes: fadD
Subsystem: Fatty acid activation

1. Fatty acid biosynthesis (n-C20:0)
   3 H+ + Malonyl-[acyl-carrier protein] + 2 Nicotinamide adenine dinucleotide phosphate - reduced + Octadecanoyl-ACP (n-C18:0ACP) → Acyl carrier protein + CO2 + H2O + 2 Nicotinamide adenine dinucleotide phosphate + Eicosanoyl-ACP (n-C20:0)  (cytosol)
Subsystem: Fatty acid synthesis

1. D Fructose 1 phosphate D glyceraldehyde 3 phosphate lyase, EC 4.1.2.13
   D-Fructose 1-phosphate ⇌ Dihydroxyacetone phosphate + D-Glyceraldehyde  (cytosol)
   Genes: SI82_RS02250
2. Mannose 1 phosphate guanylyltransferase, EC 2.7.7.13
   GTP + H+ + D-Mannose 1-phosphate → GDP-D-mannose + Diphosphate  (cytosol)
Subsystem: Fructose and mannose metabolism

1. Glutamine synthetase, EC 6.3.1.2
   ATP + L-Glutamate + Ammonium → ADP + L-Glutamine + H+ + Phosphate  (cytosol)
   Genes: glnA
2. Glutamate dehydrogenase (NADP), EC 1.4.1.4
   L-Glutamate + H2O + Nicotinamide adenine dinucleotide phosphate ⇌ 2-Oxoglutarate + H+ + Nicotinamide adenine dinucleotide phosphate - reduced + Ammonium  (cytosol)
   Genes: gdhA
Subsystem: Glutamate metabolism

1. Glycerate kinase, EC 2.7.1.31
   ATP + (R)-Glycerate → 3-Phospho-D-glycerate + ADP + H+  (cytosol)
   Genes: SI82_RS09565
Subsystem: Glyoxylate Metabolism

1. Glycine oxidase, EC 1.4.3.19, 1.4.3.3
   Glycine + H2O + O2 → Glyoxylate + Hydrogen peroxide + Ammonium  (cytosol)
   Genes: SI82_RS03905
2. Serine-glyoxilate aminotransferase, EC 2.6.1.45
   Glyoxylate + L-Serine ⇌ Glycine + Hydroxypyruvate  (cytosol)
Subsystem: Glyoxylate and dicarboxylate metabolism

1. Glutathione peridoxase, EC 1.11.1.9
   2 Reduced glutathione + Hydrogen peroxide → Oxidized glutathione + 2 H2O  (cytosol)
   Genes: SI82_RS05035
Subsystem: Glutathione metabolism

1. 5,10-methylenetetrahydrofolate reductase (FADH2), EC 1.7.99.5
   Flavin adenine dinucleotide reduced + H+ + 5,10-Methylenetetrahydrofolate → 5-Methyltetrahydrofolate + Flavin adenine dinucleotide oxidized  (cytosol)
2. Phosphopantothenate-cysteine ligase, EC 6.3.2.5
   D-4'-Phosphopantothenate + CTP + L-Cysteine → N-((R)-4-Phosphopantothenoyl)-L-cysteine + CDP + H+ + Phosphate  (cytosol)
   Genes: WP_003099530.1
Subsystem: Vitamins and Cofactor Biosynthesis

1. NAD:FAD oxidoreductase
   Flavin adenine dinucleotide reduced + 2 Nicotinamide adenine dinucleotide + Ferredoxin (reduced form 4:2) ⇌ Flavin adenine dinucleotide oxidized + 2 Nicotinamide adenine dinucleotide - reduced + Ferredoxin (oxidized form 4:2)  (cytosol)
Subsystem: Energy Metabolism

1. NAPRTase, EC 2.4.2.11
   H+ + Nicotinate + 5-Phospho-alpha-D-ribose 1-diphosphate → Nicotinate D-ribonucleotide + Diphosphate  (cytosol)
   Genes: SI82_RS07940
Subsystem: Nicotinate and nicotinamide metabolism

1. Nucleoside-triphosphatase (ATP), EC 3.6.4.9
   ATP + H2O → ADP + H+ + Phosphate  (cytosol)
   Genes: ftsH or dnaK or rsgA
2. ATP maintenance requirement, EC 3.6.1.15, 3.6.1.3, 3.6.1.5
   ATP + H2O → ADP + H+ + Phosphate  (cytosol)
   Genes: none (spontaneous)
Subsystem: Biomass and maintenance functions

1. NTRARz
   Nitrate + Reduced thioredoxin → H2O + Nitrite + Oxidized thioredoxin  (cytosol)
   Genes: ahpC
Subsystem: Nitrite metabolism

1. Pyruvate dehydrogenase (lipoamide), EC 1.2.4.1
   H+ + Pyruvate + Lipoamide → CO2 + S-Acetyldihydrolipoamide  (cytosol)
   Genes: lpdA
2. Pyruvate dehydrogenase (dihydrolipoamide) reversible, EC 2.3.1.12
   Coenzyme A + S-Acetyldihydrolipoamide ⇌ Acetyl-CoA + Dihydrolipoamide  (cytosol)
Subsystem: Gluconeogenesis

1. Pyruvate dehydrogenase (dihydrolipoamide dehydrogenase) reversible, EC 1.8.1.4
   Nicotinamide adenine dinucleotide + Dihydrolipoamide → H+ + Nicotinamide adenine dinucleotide - reduced + Lipoamide  (cytosol)
   Genes: SI82_RS01125 or lpdA
Subsystem: TCA cycle

1. Pyridoxal-5-phosphate synthase
   Glyceraldehyde 3-phosphate + L-Glutamine + Alpha-D-Ribose 5-phosphate → L-Glutamate + H+ + 3 H2O + Phosphate + Pyridoxal 5'-phosphate  (cytosol)
Subsystem: Amino Acid Metabolism

1. Pullulane hydrolysis by alpha-1,6 pullulanase and ?
   399 H2O + Pullulan (n=1200 repeat units, alpha-1,4 and alph-1,6 bounds) → 400 Maltotriose  (extracellular space)
   Genes: pulA
Subsystem: Starch metabolism

1. Pyridoxal oxidase, EC 1.4.3.5
   2 Hydrogen peroxide + Pyridoxamine → 2 H2O + Ammonium + 0.5 O2 + Pyridoxal  (cytosol)
Subsystem: Pyridoxine Metabolism

1. Raffinose transport via ABC system (import)
   ATP [cytosol] + H2O [cytosol] + Raffinose [extracellular space] → ADP [cytosol] + H+ [cytosol] + Phosphate [cytosol] + Raffinose [cytosol]
Subsystem: ATP-driven transport

1. Raffinose hydrolyzing enzyme, EC 3.2.1.26
   H2O + Raffinose → D-Fructose + Melibiose  (cytosol)
   Genes: SI82_RS08570
Subsystem: Raffinose Metabolism

1. Ribitol transport in via proton symporter
   H+ [extracellular space] + Ribitol [extracellular space] → H+ [cytosol] + Ribitol [cytosol]
2. Ribitol dehydrogenase, EC 1.1.1.56
   Nicotinamide adenine dinucleotide + Ribitol ⇌ H+ + Nicotinamide adenine dinucleotide - reduced + D-Ribulose  (cytosol)
   Genes: SI82_RS03865
Subsystem: Pentose and glucuronate interconversions

1. Sucrose phosphate synthase, EC 2.4.1.14
   D-Fructose 6-phosphate + UDPglucose → H+ + Sucrose 6-phosphate + UDP  (cytosol)
   Genes: SI82_RS04300
Subsystem: Glycogen and sucrose metabolism

1. Succinyl-coA reductase (NADPH), EC 1.2.1.76
   H+ + Nicotinamide adenine dinucleotide phosphate - reduced + Succinyl-CoA ⇌ Coenzyme A + Nicotinamide adenine dinucleotide phosphate + Succinic semialdehyde  (cytosol)
   Genes: SI82_RS03365
Subsystem: Oxidoreduction of electron transfer metabolites

1. Sulfite reductase  NADPH2, EC 1.8.1.2
   4 H+ + 3 Nicotinamide adenine dinucleotide phosphate - reduced + Sulfite → 3 H2O + Hydrogen sulfide + 3 Nicotinamide adenine dinucleotide phosphate  (cytosol)
   Genes: SI82_RS06180
Subsystem: Phosphate and sulfur

1. DTDP-4-dehydrorhamnose reductase, EC 1.1.1.133
   DTDP-L-rhamnose + Nicotinamide adenine dinucleotide phosphate ⇌ DTDP-4-dehydro-6-deoxy-L-mannose + H+ + Nicotinamide adenine dinucleotide phosphate - reduced  (cytosol)
   Genes: rfbD
Subsystem: Lipopolysaccharide biosynthesis

1. Hydrogen peroxide reductase (thioredoxin), EC 1.11.1.16
   Hydrogen peroxide + Reduced thioredoxin → 2 H2O + Oxidized thioredoxin  (cytosol)
   Genes: (SI82_RS00910 and tpx) or (trxA and tpx)
Subsystem: Cofactor and Prosthetic Group Metabolism

1. L-allo-Threonine Aldolase, EC 4.1.2.5
   L-Allo-threonine → Acetaldehyde + Glycine  (cytosol)
   Genes: glyA
2. Threonine aldolase, EC 4.1.2.5
   L-Threonine → Acetaldehyde + Glycine  (cytosol)
   Genes: glyA
Subsystem: Glycine, serine, alanine, and threonine metabolism

1. Tryptophan transaminase, EC 2.6.1.27
   2-Oxoglutarate + L-Tryptophan ⇌ L-Glutamate + Indolepyruvate  (cytosol)
   Genes: SI82_RS04785
Subsystem: Tryptophan metabolism